# Carbohydrate metabolism > mannose metabolism > aldose 6-phosphate reductase

Organism: Arabidopsis thaliana
Source: MapMan bin assignment (PLAZA 5.0)

Genes assigned to this bin (2):
- AT2G21250 (NAD(P)-linked oxidoreductase superfamily protein)
- AT2G21260 (NAD(P)-linked oxidoreductase superfamily protein)

Identifier: 3.6.3
Parent bin: Carbohydrate metabolism > mannose metabolism
